UDP-alpha-D-xylose biosynthesis in Paraburkholderia solisilvae

Class: Nucleotide-sugar biosynthesis. Proteins placed by automatic annotation (unreviewed entries).

Other members. Genes: galE1 (LMG29739_03228, A0A6J5DZV0)
